Protein lipoylation via endogenous pathway in Rodentolepis nana

Class: Protein modification. Proteins placed by automatic annotation (unreviewed entries).

Sub-pathway: protein N(6)-(lipoyl)lysine from octanoyl-[acyl-carrier-protein]
Step 2 of 2: lipoyl synthase (EC 2.8.1.8). Genes: HNAJ_LOCUS1830 (A0A0R3T453)
  [[Fe-S] cluster scaffold protein carrying a second [4Fe-4S](2+) cluster] + N(6)-octanoyl-L-lysyl-[protein] + 2 oxidized [2Fe-2S]-[ferredoxin] + 2 S-adenosyl-L-methionine + 4 H(+) = [[Fe-S] cluster scaffold protein] + N(6)-[(R)-dihydrolipoyl]-L-lysyl-[protein] + 4 Fe(3+) + 2 hydrogen sulfide + 2 5'-deoxyadenosine + 2 L-methionine + 2 reduced [2Fe-2S]-[ferredoxin] [RHEA:16585]

Not placed at a step:
Other members. Genes: HNAJ_LOCUS2078 (A0A0R3T4U1)
